MapMan bin: RNA processing > pre-mRNA splicing > U1/U2/U4/U5-associated Sm accessory ribonucleoprotein complex > component Sm-E
Species: Cenchrus purpureus
Database: MapMan bin assignment (PLAZA 5.0)
Identifier: 16.2.2.5
Parent bin: RNA processing > pre-mRNA splicing > U1/U2/U4/U5-associated Sm accessory ribonucleoprotein complex

Genes assigned to this bin (2):
- GWHGAORA035803
- GWHGAORA013180
